# Predicted complex DOCK3-HS3ST4
Organism: Homo sapiens
Complex Portal accession: CPX-11853

Components:
1. DOCK3 (Dedicator of cytokinesis protein 3, UniProt Q8IZD9)
2. HS3ST4 (Heparan sulfate glucosamine 3-O-sulfotransferase 4, UniProt Q9Y661)

hu.MAP: huMAP3_03326.1
Evidence: machine learning method evidence used in automatic assertion (ECO:0008004)